ABC transporters - Spiroplasma melliferum
KEGG pathway smei02010
Organism: Spiroplasma melliferum (Prokaryotes > Bacteria > Mycoplasmatota > Spiroplasma)
Derived from the reference map by orthology, which does not show that the pathway is active here.
Only part of this genome's gene assignments is listed here.
Class: Environmental Information Processing > Membrane transport

The ATP-binding cassette (ABC) transporters form one of the largest known protein families, and are widespread in bacteria, archaea, and eukaryotes. They couple ATP hydrolysis to active transport of a wide variety of substrates such as ions, sugars, lipids, sterols, peptides, proteins, and drugs. The structure of a prokaryotic ABC transporter usually consists of three components; typically two integral membrane proteins each having six transmembrane segments, two peripheral proteins that bind and hydrolyze ATP, and a periplasmic (or lipoprotein) substrate-binding protein. Many of the genes for the three components form operons as in fact observed in many bacterial and archaeal genomes. On the other hand, in a typical eukaryotic ABC transporter, the membrane spanning protein and the ATP-binding protein are fused, forming a multi-domain protein with the membrane-spanning domain (MSD) and the nucleotide-binding domain (NBD).

Interactions and regulation (reference wiring, genes placed by orthology):
- Adenosine/Inosine/Uridine is linked to SRED_001757 [bmpA] (relation type not given).

Genes:
- SRED_001757: ABC-type transport system substrate-binding protein [K07335]
